# Homologous recombination - Alpha proteobacterium HIMB5
KEGG pathway apm03440
Organism: Alpha proteobacterium HIMB5 (Prokaryotes > Bacteria > Alphaproteobacteria > unclassified Pelagibacteraceae)
Derived from the reference map by orthology, which does not show that the pathway is active here.
Only part of this genome's gene assignments is listed here.
Class: Genetic Information Processing > Replication and repair

Genes
- HIMB5_00001800: DNA primase [K02316; EC 2.7.7.101]
- HIMB5_00000560: DNA-directed DNA polymerase [K02335; EC 2.7.7.7]
- HIMB5_00013630: DNA polymerase III, delta subunit [K02340; EC 2.7.7.7]
- HIMB5_00006580: hypothetical protein [K02341; EC 2.7.7.7]
